L-arabinose degradation via L-ribulose in Waltera intestinalis

Class: Carbohydrate degradation. Proteins placed by automatic annotation (unreviewed entries).

Sub-pathway: D-xylulose 5-phosphate from L-arabinose (bacterial route)
Step 1 of 3: L-arabinose isomerase (EC 5.3.1.4). Genes: araA (FYJ59_11585, A0A6L5YLN4)
  beta-L-arabinopyranose = L-ribulose [RHEA:14821]
